MapMan bin: Cell cycle organisation > mitosis and meiosis > meiotic recombination > meiotic crossover > class II interference-insensitive crossover pathway > MUS81-dependent pathway > MUS81-EME1 Holliday junction cleavage heterodimer > component EME1
Species: Panicum hallii
Database: MapMan bin assignment (PLAZA 5.0)
Identifier: 13.3.5.5.2.1.1.2
Parent bin: Cell cycle organisation > mitosis and meiosis > meiotic recombination > meiotic crossover > class II interference-insensitive crossover pathway > MUS81-dependent pathway > MUS81-EME1 Holliday junction cleavage heterodimer

Genes assigned to this bin (1):
- Pahal.7G315000
